EMBL GEMs Actinomyces liubingyangii VUL4 1: genome-scale metabolic model of Actinomyces liubingyangii VUL4 1
Built automatically with CarveMe from the RefSeq genome (Machado et al. 2018, PMID 30192979).

The model has 951 reactions, 747 metabolites and 394 genes. Metabolites by compartment: cytosol 508, extracellular space 120, periplasm 119.
The model file names no subsystems; reactions are grouped by the subsystem or pathway that their identifiers have in BiGG, VMH, KEGG or MetaCyc, so a group may be only a fragment of its pathway.

Subsystems (reactions, genes):
- Exchange and demand reactions: 122, 0
- Transport, Inner Membrane: 80, 38
- Cofactor and Prosthetic Group Biosynthesis: 70, 55
- Transport: 65, 43
- Nucleotide Salvage Pathway: 64, 33
- Glycerophospholipid metabolism: 60, 12
- Alternate Carbon Metabolism: 45, 34
- Cell Envelope Biosynthesis: 44, 21
- Transport, Outer Membrane Porin: 39, 0
- Transport, extracellular: 39, 17
- Inorganic Ion Transport and Metabolism: 24, 13
- Purine and Pyrimidine Biosynthesis: 22, 18
- Glycolysis / Gluconeogenesis: 20, 24
- Tyrosine, Tryptophan, and Phenylalanine Metabolism: 19, 17
- Methionine Metabolism: 15, 9
- Lipopolysaccharide Biosynthesis / Recycling: 15, 1
- Folate Metabolism: 12, 6
- Arginine and proline metabolism: 9, 5
- Cysteine Metabolism: 9, 9
- Oxidative Phosphorylation: 8, 14
- 4 hydroxyphenylacetate catabolism: 7, 2
- Valine, leucine, and isoleucine metabolism: 7, 2
- Threonine and Lysine Metabolism: 7, 3
- Pentose phosphate pathway: 7, 5
- Murein Recycling: 6, 4
- Glycine and Serine Metabolism: 6, 6
- Pyruvate metabolism: 5, 6
- Citric Acid Cycle: 5, 8
- Transport, Outer Membrane: 5, 0
- Reactions with no subsystem: 5, 4
- Vitamins and Cofactor Biosynthesis: 5, 3
- Murein Biosynthesis: 5, 4
- Anaplerotic Reactions: 5, 4
- Amino acids and related molecules: 4, 2
- Amino Acid Metabolism: 4, 2
- Polyprenyl Metabolism: 4, 1
- Nucleotide Metabolism: 3, 2
- Alanine and Aspartate Metabolism: 3, 4
- Membrane bioenergetics: 3, 2
- Pyrimidine metabolism: 3, 2
- Fatty acid activation: 3, 3
- Central Metabolism: 3, 6
- Galactose metabolism: 3, 2
- PHAs Metabolism: 2, 0
- Membrane Lipid Metabolism: 2, 0
- TCA cycle: 2, 1
- Methylglyoxal Metabolism: 2, 2
- Starch and sucrose metabolism: 2, 3
- Aromatic Compound degradation: 2, 0
- Folate biosynthesis: 2, 1
- Fatty Acid Metabolism: 2, 0
- Glucan Metabolism: 2, 1
- NAD Metabolism: 2, 1
- Biomass and maintenance functions: 2, 3
- Sulfur metabolism: 2, 0
- Gluconeogenesis: 2, 1
- Respiration: 2, 2
- Xylan Metabolism: 2, 1
- Ubiquinone and other terpenoid-quinone biosynthesis: 1, 1
- Aminosugars metabolism: 1, 1
- IMP Biosynthesis: 1, 2
- Ubiquinone Biosynthesis: 1, 1
- Carbohydrates and related molecules: 1, 1
- Urea cycle/amino group metabolism: 1, 1
- Cellulose Metabolism: 1, 0
- Alternate Carbon and Nitrogen source, Amines and Polyamines Metabolism: 1, 1
- Redox Metabolism: 1, 4
- Secondary transporters: 1, 0
- Glycerolipid metabolism: 1, 1
- Lysine biosynthesis: 1, 0
- UTP/CTP de novo Synthesis: 1, 1
- Fatty Acid Degradation: 1, 1
- Phosphate and sulfur: 1, 0
- Glutamate metabolism: 1, 1
- Glycine, serine, alanine, and threonine metabolism: 1, 1
- Glutathione metabolism: 1, 1
- Butanoate metabolism: 1, 0
- Tyrosine metabolism: 1, 1
- Laminarine Metabolism: 1, 1
- Inositol phosphate metabolism: 1, 0
- Wood Ljungadhl Pathway: 1, 0
- Nicotinate and nicotinamide metabolism: 1, 1
- CoA Biosynthesis: 1, 1
- Histidine metabolism: 1, 1
- Cofactor Metabolism: 1, 0
- Cofactor and Prosthetic Group Metabolism: 1, 2
- ATP-driven transport: 1, 0
- Thiamine metabolism: 1, 0
- Tryptophan metabolism: 1, 2
- Aminosugar metabolism: 1, 2

Biomass reaction Biomass reaction: 0.000215957 10-Formyltetrahydrofolate + 0.497466 L-Alanine + 0.000215957 S-Adenosyl-L-methionine + 0.286451 L-Arginine + 0.233442 L-Asparagine + 0.233442 L-Aspartate + 52.4155 ATP + 0.00504062 Calcium + 0.00504062 Chloride + 0.000557809 Coenzyme A + 9.68419e-05 Co2+ + 0.129292 CTP + 0.000686609 Cu2+ + 0.0886878 L-Cysteine + 0.0253397 DATP + 0.0261638 DCTP + 0.0261638 DGTP + 0.0253397 DTTP + 0.000215957 Flavin adenine dinucleotide oxidized + 0.00650293 Fe2+ + 0.00756142 Fe3+ + 0.254849 L-Glutamine + 0.254849 L-Glutamate + 0.59329 Glycine + 0.208303 GTP + 47.0666 H2O + 0.0917461 L-Histidine + 0.281354 L-Isoleucine + 0.189029 Potassium + 0.436303 L-Leucine + 0.332324 L-Lysine + 0.148832 L-Methionine + 0.00840103 Magnesium + 0.000215957 5,10-Methylenetetrahydrofolate + 0.000669178 Mn2+ + 9.68419e-05 Menaquinol 8 + 0.00177318 Nicotinamide adenine dinucleotide + 0.000432883 Nicotinamide adenine dinucleotide phosphate + 0.179414 L-Phenylalanine + 0.214074 L-Proline + 0.000215957 Pyridoxal 5'-phosphate + 0.000215957 Riboflavin + 0.208977 L-Serine + 0.004201 Sulfate + 0.000215957 5,6,7,8-Tetrahydrofolate + 0.000215957 Thiamine diphosphate + 0.245675 L-Threonine + 0.0550478 L-Tryptophan + 0.133541 L-Tyrosine + 0.0968419 Undecaprenyl-diphospho-N-acetylmuramoyl-(N-acetylglucosamine)-L-ala-D-glu-meso-2,6-diaminopimeloyl-D-ala-D-ala + 0.139553 UTP + 0.409798 L-Valine + 0.000330231 Zinc => 52.2462 ADP + 52.2462 H+ + 52.242 Phosphate + 0.749462 Diphosphate